Organism: Vibrio aerogenes CECT 7868. Proteins placed by automatic annotation (unreviewed entries).

Sub-pathway: XMP from IMP
Step 1 of 1: IMP dehydrogenase (EC 1.1.1.205). Genes: guaB_1 (VA7868_02061, A0A1M5YXC2)
  IMP + NAD(+) + H2O = XMP + NADH + H(+) [RHEA:11708]

Pathway: XMP biosynthesis via de novo pathway (purine metabolism) in Vibrio aerogenes CECT 7868.
